Valine, leucine and isoleucine degradation - Tenacibaculum finnmarkense
KEGG pathway tfi00280
Organism: Tenacibaculum finnmarkense (Prokaryotes > Bacteria > Bacteroidota > Tenacibaculum)
The steps and any description are KEGG's general ones. This genome's genes are matched to them by orthology.
Only part of this genome's gene assignments is listed here.
Class: Metabolism > Amino acid metabolism

[Reactions]
Enzyme N6-(dihydrolipoyl)lysine => Enzyme N6-(lipoyl)lysine. Enzyme N6-(dihydrolipoyl)lysine + NAD+ <=> Enzyme N6-(lipoyl)lysine + NADH + H+ (R07618, EC 1.8.1.4). Catalysed by dihydrolipoyl dehydrogenase: lpdA (PJJ26_08665), lpdA (PJJ26_10955).
(S)-3-Hydroxy-3-methylglutaryl-CoA => Acetoacetate. (S)-3-Hydroxy-3-methylglutaryl-CoA <=> Acetyl-CoA + Acetoacetate (R01360, EC 4.1.3.4). Catalysed by hydroxymethylglutaryl-CoA lyase: PJJ26_06900.
(S)-Methylmalonyl-CoA <=> (R)-Methylmalonyl-CoA. (R)-Methylmalonyl-CoA <=> (S)-Methylmalonyl-CoA (R02765, EC 5.1.99.1). Catalysed by methylmalonyl-CoA/ethylmalonyl-CoA epimerase: mce (PJJ26_02155).
2-Methylacetoacetyl-CoA => Propanoyl-CoA + Acetyl-CoA. Propanoyl-CoA + Acetyl-CoA <=> CoA + 2-Methylacetoacetyl-CoA (R00927, EC 2.3.1.16). Catalysed by acetyl-CoA acyltransferase: PJJ26_10265.
Acetyl-CoA <=> Acetoacetyl-CoA. 2 Acetyl-CoA <=> CoA + Acetoacetyl-CoA (R00238, EC 2.3.1.16, 2.3.1.9). Catalysed by acetyl-CoA C-acetyltransferase: PJJ26_10615; acetyl-CoA acyltransferase: PJJ26_10265.
(S)-Methylmalonate semialdehyde => Methylmalonate. (S)-Methylmalonate semialdehyde + NAD+ + H2O <=> Methylmalonate + NADH + H+ (R03869, EC 1.2.1.3). Catalysed by aldehyde dehydrogenase (NAD+): PJJ26_01945.
